MapMan bin: Photosynthesis > photophosphorylation > photosystem II > PS-II complex > oxygen-evolving center (OEC) extrinsic components
Species: Micromonas commoda
Database: MapMan bin assignment (PLAZA 5.0)
Identifier: 1.1.1.2.2
Parent bin: Photosynthesis > photophosphorylation > photosystem II > PS-II complex
Child terms with annotated genes: Photosynthesis > photophosphorylation > photosystem II > PS-II complex > oxygen-evolving center (OEC) extrinsic components > component OEC33/PsbO (1); Photosynthesis > photophosphorylation > photosystem II > PS-II complex > oxygen-evolving center (OEC) extrinsic components > component OEC23/PsbP (1)

Photosynthesis > photophosphorylation > photosystem II > PS-II complex > oxygen-evolving center (OEC) extrinsic components > component OEC33/PsbO (1):
MCO12G115

Photosynthesis > photophosphorylation > photosystem II > PS-II complex > oxygen-evolving center (OEC) extrinsic components > component OEC23/PsbP (1):
- MCO12G360
